Fatty acid biosynthesis in Kribbella capetownensis

Class: Lipid metabolism. Proteins placed by automatic annotation (unreviewed entries).

Member: beta-ketoacyl-[acyl-carrier-protein] synthase III (EC 2.3.1.180). Genes: fabH (E0H75_13655, A0A4R0JWZ1), fabH (E0H75_08325, A0A4R0K4G9)
  malonyl-[ACP] + acetyl-CoA + H(+) = 3-oxobutanoyl-[ACP] + CO2 + CoA [RHEA:12080]
Member: 3-oxoacyl-[acyl-carrier-protein] reductase (EC 1.1.1.100). Genes: fabG (E0H75_15460, A0A4R0JWR9)
  a (3R)-hydroxyacyl-[ACP] + NADP(+) = a 3-oxoacyl-[ACP] + NADPH + H(+) [RHEA:17397]
Member: beta-ketoacyl-[acyl-carrier-protein] synthase I (EC 2.3.1.41); beta-ketoacyl-[acyl-carrier-protein] synthase II (EC 2.3.1.179). Genes: fabF (E0H75_13645, A0A4R0K7T1)
  a fatty acyl-[ACP] + malonyl-[ACP] + H(+) = a 3-oxoacyl-[ACP] + holo-[ACP] + CO2 [RHEA:22836]
  (9Z)-hexadecenoyl-[ACP] + malonyl-[ACP] + H(+) = 3-oxo-(11Z)-octadecenoyl-[ACP] + holo-[ACP] + CO2 [RHEA:55040]
Other members. Genes: acpP (E0H75_13650, A0A4R0K0E8)
